One subsystem of AGORA2 Bacteroides stercoris ERR2230162, a genome-scale metabolic model of Bacteroides stercoris ERR2230162, version 2.01: 9 reactions and 7 genes.

- dCMP + H2O + H+ <=> dUMP + Ammonium in the cytosol. DCMP Deaminase (EC 3.5.4.12), encoded by ERR2230162.contigs.RAST.CDS.2770.
- dUMP + H2O => Deoxyuridine + phosphate in the cytosol. 5-Nucleotidase (dUMP) (EC 3.1.3.5, 3.1.3.89), encoded by (ERR2230162.contigs.RAST.CDS.2234 or ERR2230162.contigs.RAST.CDS.2233 or ERR2230162.contigs.RAST.CDS.314) or ERR2230162.contigs.RAST.CDS.899.
- dUTP + H2O => dUMP + H+ + Diphosphate in the cytosol. DUTP Diphosphatase (EC 3.6.1.-, 3.6.1.23, 3.6.1.9), encoded by ERR2230162.contigs.RAST.CDS.3241.
- H2O + UMP => phosphate + Uridine in the cytosol. 5-Nucleotidase (UMP) (EC 3.1.3.5), encoded by ERR2230162.contigs.RAST.CDS.2234 or ERR2230162.contigs.RAST.CDS.314 or ERR2230162.contigs.RAST.CDS.2233.
- dCMP + H2O => Deoxycytidine + phosphate in the cytosol. 5-Nucleotidase (dCMP) (EC 3.1.3.5, 3.1.3.89), encoded by ERR2230162.contigs.RAST.CDS.2234 or ERR2230162.contigs.RAST.CDS.314 or ERR2230162.contigs.RAST.CDS.2233.
- Deoxycytidine + H2O + H+ => Deoxyuridine + Ammonium in the cytosol. Deoxycytidine Deaminase (EC 3.5.4.5), encoded by ERR2230162.contigs.RAST.CDS.591.
- CMP + H2O => Cytidine + phosphate in the cytosol. 5-Nucleotidase (CMP) (EC 3.1.3.5, 3.1.3.91), encoded by ERR2230162.contigs.RAST.CDS.2234 or ERR2230162.contigs.RAST.CDS.2233 or ERR2230162.contigs.RAST.CDS.314.
- Cytidine + H2O + H+ => Ammonium + Uridine in the cytosol. Cytidine Deaminase (EC 3.5.4.5), encoded by ERR2230162.contigs.RAST.CDS.591.
- dTMP + H2O => phosphate + Thymidine in the cytosol. 5-Nucleotidase (dTMP) (EC 3.1.3.35, 3.1.3.5, 3.1.3.89), encoded by ERR2230162.contigs.RAST.CDS.2234 or ERR2230162.contigs.RAST.CDS.2233 or ERR2230162.contigs.RAST.CDS.314.

Genes: ERR2230162.contigs.RAST.CDS.591, ERR2230162.contigs.RAST.CDS.2770, ERR2230162.contigs.RAST.CDS.3241, ERR2230162.contigs.RAST.CDS.2234, ERR2230162.contigs.RAST.CDS.2233, ERR2230162.contigs.RAST.CDS.314, ERR2230162.contigs.RAST.CDS.899

Subsystem: Pyrimidine catabolism